A KEGG organism pathway
Organism: Spiroplasma poulsonii (Prokaryotes > Bacteria > Mycoplasmatota > Spiroplasma)
Derived from the reference map by orthology, which does not show that the pathway is active here.
Only part of this genome's gene assignments is listed here.

Genes:
- mnmA (MNU24_01615): tRNA 2-thiouridine(34) synthase MnmA [K00566; EC 2.8.1.13]
- thiI (MNU24_03035): tRNA 4-thiouridine(8) synthase ThiI [K03151; EC 2.8.1.4]

The pathway described above: Sulfur relay system - Spiroplasma poulsonii
KEGG pathway spou04122
Class: Genetic Information Processing > Folding, sorting and degradation

Ubiquitin and ubiquitin-like proteins (Ubls) are signalling messengers that control many cellular functions, such as cell proliferation, apoptosis, and DNA repair. It is suggested that Ub-protein modification evolved from prokaryotic sulfurtransfer systems. Molybdenum cofactor (Moco) and thiamin are sulfur-containing cofactors whose biosynthesis includes a key sulfur transfer step that uses unique sulfur carrier proteins, MoaD and ThiS. Ubiquitin, MoaD, and ThiS are all structurally related proteins whose C-termini are activated through adenylation by homologous E1-like enzymes. s2T biosynthesis may share similar chemistry with Moco and thiamin synthesis. In Saccharomyces cerevisiae, Urm1 and Uba4 function as part of a ubl protein conjugation system, though they have sequence homology to bacterial sulfur-transfer enzymes and the ability to function in sulfur transfer.
